Signaling by FGFR4

Organism: Caenorhabditis elegans
Source: Reactome R-CEL-5654743; GO: fibroblast growth factor receptor signaling pathway (GO:0008543)

Inferred computationally, by protein orthology, from the curated human pathway; names of forms and residue numbers follow that pathway's proteins.

Part of: Signaling by FGFR
Sub-pathways:
- Negative regulation of FGFR4 signaling
- Downstream signaling of activated FGFR4
- FGFR4 ligand binding and activation

References, PMID: 15863038, 15863030, 15567848, 19247306, 16597617, 7917292, 12080084, 20602996

Participating genes (sub-pathways included) (11): aap-1, age-1, egl-15, egl-17, let-60, let-756, mpk-1, plc-3, rog-1, sem-5, sos-1